One subsystem of Path2Models BMID000000141477, a genome-scale metabolic model of Tuber melanosporum (strain Mel28): 3 reactions and 6 genes.
The model assigns no subsystems; reactions are grouped by the KEGG pathway of their KEGG reaction, so a group may be only a fragment of its pathway. Arrows are two-way because the pipeline did not curate directions.

- H2O + L-glutamine zwitterion ⇌ NH4(+) + L-glutamate in the intracellular. L-Glutamine amidohydrolase (EC 1.4.1.13, 1.4.7.1, 3.5.1.2, 3.5.1.38, 4.3.3.6, 6.3.5.4, 6.3.5.5), encoded by GSTUM_00001013001 or GSTUM_00004641001.
- H2O + NAD(+) + L-glutamate ⇌ H(+) + NADH(2-) + NH4(+) + 2-oxoglutarate in the intracellular. L-glutamate:NAD+ oxidoreductase (deaminating) (EC 1.4.1.2, 1.4.1.3, 1.4.1.4), encoded by GSTUM_00006745001 or GSTUM_00004021001 or GSTUM_00002450001 or GSTUM_00002451001.
- H2O + NADP(+) + L-glutamate ⇌ H(+) + NH4(+) + 2-oxoglutarate + NADPH in the intracellular. L-Glutamate:NADP+ oxidoreductase (deaminating) (EC 1.4.1.13, 1.4.1.2, 1.4.1.3, 1.4.1.4), encoded by GSTUM_00004021001 or GSTUM_00002450001 or GSTUM_00002451001 or GSTUM_00006745001.

Subsystem: D-Glutamine and D-glutamate metabolism